S-adenosyl-L-methionine salvage I in Hypericibacter adhaerens
Subsystem of Hypericibacter-adhaerens (paromita98/RECONSTRUCTION-OF-GENOME-SCALE-METABOLIC-MODEL), a genome-scale metabolic model of Hypericibacter adhaerens. It holds 5 reactions and 1 gene.

1. Methylthioadenosine methylthioribohydrolase, EC 3.2.2.9, 3.2.2.16
   H2O + 5-Methylthioadenosine ⇌ Adenine + 5-Methylthio-D-ribose  (cytosol)
   KEGG R01401; MetaNetX MNXR101744

2. 5-Methyltetrahydropteroyltri-L-glutamate:L-homocysteine S-methyltransferase, EC 2.1.1.14
   Homocysteine + 5-Methyltetrahydropteroyltri-L-glutamate → L-Methionine + Tetrahydropteroyltri-L-glutamate  (cytosol)
   KEGG R04405; MetaNetX MNXR101555

3. ATP:L-methionine S-adenosyltransferase, EC 2.5.1.6, 2.4.2.13
   H2O + ATP + L-Methionine → PPi + Phosphate + H+ + S-Adenosyl-L-methionine  (cytosol)
   Genes: NZ_CP042582_1_5832907_5834070
   KEGG R00177; MetaNetX MNXR101407

4. 5-methyltetrahydropteroyltri-L-glutamate:L-selenohomocysteine Se-methyltransferase, EC 2.1.1.14
   5-Methyltetrahydropteroyltri-L-glutamate + Selenohomocysteine ⇌ Tetrahydropteroyltri-L-glutamate + Selenomethionine  (cytosol)

5. ATP:L-selenomethione S-adenosyltransferase, EC 2.5.1.6, 2.4.2.13
   H2O + ATP + Selenomethionine → PPi + Phosphate + H+ + Se-Adenosylselenomethionine  (cytosol)
   Genes: NZ_CP042582_1_5832907_5834070
   KEGG R04771; MetaNetX MNXR104321